One subsystem of AGORA2 Brachyspira aalborgi 513A, a genome-scale metabolic model of Brachyspira aalborgi 513A, version 2.01: 12 reactions and 17 genes.

- N-acetyl-D-glucosamine <=> N-acetyl-D-mannosamine in the cytosol. N-Acetylglucosamine 2-Epimerase (EC 5.1.3.8), encoded by Brachyspira_aalborgi_513A__.RAST.CDS.902.
- N-acetyl-D-mannosamine + H2O + Phosphoenolpyruvate => N-acetylneuraminate + phosphate in the cytosol. N-acetylneuraminate synthase (EC 2.5.1.56, 4.1.3.19), encoded by Brachyspira_aalborgi_513A__.RAST.CDS.2252.
- N-acetylneuraminate => N-acetyl-D-mannosamine + Pyruvate in the cytosol. N-Acetylneuraminate lyase (EC 4.1.3.3), encoded by Brachyspira_aalborgi_513A__.RAST.CDS.900.
- N-acetyl-D-mannosamine 6-phosphate(2-) <=> N-acetyl-D-glucosamine 6-phosphate(2-) in the cytosol. N-acetylmannosamine 6-phosphate epimerase (EC 5.1.3.9), encoded by Brachyspira_aalborgi_513A__.RAST.CDS.1279.
- N-acetyl-D-glucosamine 6-phosphate(2-) + H2O => Acetate + D-Glucosamine 6-phosphate in the cytosol. N-Acetylglucosamine-6-Phosphate Deacetylase (EC 3.5.1.25), encoded by Brachyspira_aalborgi_513A__.RAST.CDS.816.
- D-Glucosamine 6-phosphate + H2O => D-Fructose 6-phosphate + Ammonium in the cytosol. Glucosamine-6-Phosphate Deaminase (EC 3.5.99.6), encoded by Brachyspira_aalborgi_513A__.RAST.CDS.1557.
- D-Fructose 6-phosphate + L-glutamine => D-Glucosamine 6-phosphate + L-glutamate in the cytosol. Glutamine-Fructose-6-Phosphate Transaminase (EC 2.6.1.16), encoded by Brachyspira_aalborgi_513A__.RAST.CDS.931.
- N-Acetyl-D-glucosamine 1-phosphate + H+ + UTP => Diphosphate + UDP-N-acetyl-alpha-D-glucosamine(2-) in the cytosol. UDP-N-Acetylglucosamine Diphosphorylase (EC 2.7.7.23), encoded by Brachyspira_aalborgi_513A__.RAST.CDS.309 and Brachyspira_aalborgi_513A__.RAST.CDS.309.
- UDP-N-acetyl-alpha-D-glucosamine(2-) <=> UDP-N-acetyl-D-galactosamine(2-) in the cytosol. UDP-N-Acetylglucosamine 4-Epimerase (EC 5.1.3.7), encoded by Brachyspira_aalborgi_513A__.RAST.CDS.1366 or Brachyspira_aalborgi_513A__.RAST.CDS.496 or Brachyspira_aalborgi_513A__.RAST.CDS.144 or Brachyspira_aalborgi_513A__.RAST.CDS.160 or Brachyspira_aalborgi_513A__.RAST.CDS.7 or Brachyspira_aalborgi_513A__.RAST.CDS.1428.
- (R)-3-Hydroxytetradecanoyl-[acyl-carrier protein] + UDP-N-acetyl-alpha-D-glucosamine(2-) <=> acyl carrier protein + UDP-3-O-(3-hydroxytetradecanoyl)-N-acetylglucosamine in the cytosol. UDP-N-acetylglucosamine acyltransferase (EC 2.3.1.129), encoded by Brachyspira_aalborgi_513A__.RAST.CDS.1885.
- Phosphoenolpyruvate + UDP-N-acetyl-alpha-D-glucosamine(2-) <=> phosphate + UDP-N-acetyl-3-O-(1-carboxyvinyl)-D-glucosamine in the cytosol. UDP-N-acetylglucosamine 1-carboxyvinyltransferase (EC 2.5.1.7), encoded by Brachyspira_aalborgi_513A__.RAST.CDS.1615.
- UDP-D-galactose(2-) => UDP-D-galacto-1,4-furanose in the cytosol. UDPgalactopyranose mutase (EC 5.4.99.9), encoded by Brachyspira_aalborgi_513A__.RAST.CDS.1333.

Genes: Brachyspira_aalborgi_513A__.RAST.CDS.902, Brachyspira_aalborgi_513A__.RAST.CDS.2252, Brachyspira_aalborgi_513A__.RAST.CDS.900, Brachyspira_aalborgi_513A__.RAST.CDS.816, Brachyspira_aalborgi_513A__.RAST.CDS.1279, Brachyspira_aalborgi_513A__.RAST.CDS.1557, Brachyspira_aalborgi_513A__.RAST.CDS.931, Brachyspira_aalborgi_513A__.RAST.CDS.1366, Brachyspira_aalborgi_513A__.RAST.CDS.496, Brachyspira_aalborgi_513A__.RAST.CDS.144, Brachyspira_aalborgi_513A__.RAST.CDS.160, Brachyspira_aalborgi_513A__.RAST.CDS.7, Brachyspira_aalborgi_513A__.RAST.CDS.1428, Brachyspira_aalborgi_513A__.RAST.CDS.1885, Brachyspira_aalborgi_513A__.RAST.CDS.1615, Brachyspira_aalborgi_513A__.RAST.CDS.309, Brachyspira_aalborgi_513A__.RAST.CDS.1333

Subsystem: Aminosugar metabolism